(R)-pantothenate biosynthesis in Glonium stellatum

Class: Cofactor biosynthesis. Proteins placed by automatic annotation (unreviewed entries).

Sub-pathway: (R)-pantoate from 3-methyl-2-oxobutanoate
Step 1 of 2: 3-methyl-2-oxobutanoate hydroxymethyltransferase (EC 2.1.2.11). Genes: AOQ84DRAFT_292297 (A0A8E2F1I5)
  (6R)-5,10-methylene-5,6,7,8-tetrahydrofolate + 3-methyl-2-oxobutanoate + H2O = 2-dehydropantoate + (6S)-5,6,7,8-tetrahydrofolate [RHEA:11824]

Sub-pathway: (R)-pantothenate from (R)-pantoate and beta-alanine
Step 1 of 1: pantoate--beta-alanine ligase (AMP-forming) (EC 6.3.2.1). Genes: AOQ84DRAFT_307823 (A0A8E2FDB2)
  (R)-pantoate + beta-alanine + ATP = (R)-pantothenate + AMP + diphosphate + H(+) [RHEA:10912]
